A KEGG organism pathway
Organism: Roseivivax sp. THAF197b (Prokaryotes > Bacteria > Alphaproteobacteria > Roseivivax)
Derived from the reference map by orthology, which does not show that the pathway is active here.

[Reactions]
* D-Glucose 1-phosphate => dTDP-glucose. dTTP + D-Glucose 1-phosphate <=> Diphosphate + dTDP-glucose (R02328, EC 2.7.7.24). Catalysed by glucose-1-phosphate thymidylyltransferase: rmlA1 (FIV09_18635).
* dTDP-glucose => dTDP-4-oxo-6-deoxy-D-glucose. dTDP-glucose <=> dTDP-4-oxo-6-deoxy-D-glucose + H2O (R06513, EC 4.2.1.46). Catalysed by dTDP-glucose 4,6-dehydratase: rffG (FIV09_18645).

[Compounds on the reference map, across all species]
D-Glucose 1-phosphate; dTDP-glucose; dTDP-4-amino-4,6-dideoxy-D-glucose; Acarbose; dTDP-4-oxo-6-deoxy-D-glucose; Validamycin A; 2-epi-5-epi-Valiolone; 2-epi-5-epi-Valiolone 7-phosphate; 5-epi-Valiolone 7-phosphate; 5-epi-Valiolone; 2-Keto-5-epi-valiolone; Valienone; Valienone 7-phosphate; Salbostatin; Cetoniacytone A; Validoxylamine A; alpha-D-Sedoheptulopyranose 7-phosphate; Acarbose 7IV-phosphate; 5-epi-Valiolol 7-phosphate; 1-epi-Valienol 7-phosphate; 1,7-Diphospho-1-epi-valienol; NDP-1-epi-valienol 7-phosphate; dTDP-acarviose-7-phosphate; 1-epi-Valienol 1-phosphate; NDP-1-epi-valienol; Salbostatin 6'-phosphate; Validamine 7-phosphate; Validone 7-phosphate; Validoxylamine A 7'-phosphate; 2-Amino-5-epi-valiolone; 2-Aminovalienone; Cetoniacytone B; Validamycin B; Valienol 1-phosphate; GDP-valienol; Valienol 7-phosphate

Name of this pathway: Acarbose and validamycin biosynthesis - Roseivivax sp. THAF197b
KEGG pathway rot00525
Class: Metabolism > Biosynthesis of other secondary metabolites

[Related pathways]
* Pentose phosphate pathway; Amino sugar and nucleotide sugar metabolism
